Pathway: Long-term depression - Gracilinanus agilis (agile gracile opossum)
KEGG pathway gas04730
Organism: Gracilinanus agilis (agile gracile opossum) (Eukaryotes > Animals > Mammals > Didelphimorphia)
The steps and any description are KEGG's general ones. This genome's genes are matched to them by orthology.
Class: Organismal Systems > Nervous system

Cerebellar long-term depression (LTD), thought to be a molecular and cellular basis for cerebellar learning, is a process involving a decrease in the synaptic strength between parallel fiber (PF) and Purkinje cells (PCs) induced by the conjunctive activation of PFs and climbing fiber (CF). Multiple signal transduction pathways have been shown to be involved in this process. Activation of PFs terminating on spines in dendritic branchlets leads to glutamate release and activation of both AMPA and mGluRs. Activation of CFs, which make multiple synaptic contacts on proximal dendrites, also via AMPA receptors, opens voltage-gated calcium channels (VGCCs) and causes a generalized influx of calcium. These cellular signals, generated from two different synaptic origins, trigger a cascade of events culminating in a phosphorylation-dependent, long-term reduction in AMPA receptor sensitivity at the PF-PC synapse. This may take place either through receptor internalization and/or through receptor desensitization.

[Interactions and regulation (reference wiring, genes placed by orthology)]
NOS1 is linked to GUCY1A2 group (GUCY1A2, GUCY1A1, GUCY1B1, 123241248 [GUCY1B]) and KRAS group (KRAS, NRAS, 123251828 [KRAS], 123232515 [NRAS]) via Nitric oxide.
KRAS group activates BRAF/RAF1/ARAF.
BRAF/RAF1/ARAF activates MAP2K1/MAP2K2.
MAP2K1/MAP2K2 activates MAPK3/MAPK1.
MAPK3/MAPK1 activates PLA2G4D group (PLA2G4D, PLA2G4E, PLA2G4A, 123240716 [PLA2G4], 123242898 [PLA2G4]).
PLA2G4D group is linked to PRKCA group (PRKCA, PRKCB, 123254168 [PRKCG], 123255143 [PRKCG]) via Arachidonate.
PRKCA group is linked to CACNA1A via Calcium cation.
CACNA1A is linked to Calcium cation via PRKCA group.
GUCY1A2 group is linked to PRKG1/PRKG2 via 3',5'-Cyclic GMP.
PRKG1/PRKG2 activates PPP1R17.
PPP1R17 inhibits PPP2R1A group (PPP2R1A, PPP2R1B, PPP2CA, PPP2CB, 123252361 [PPP2C]).
PPP2R1A group inhibits MAP2K1/MAP2K2, MAPK3/MAPK1 and PRKCA group.
GRID2 is linked to L-Glutamate (relation type not given).
GRM1 is linked to L-Glutamate (relation type not given).
GRM1 activates GNA12 group (GNA12, GNAZ, GNAI3, GNAI2, GNAI1, GNAS, GNA13, 123237302 [GNAO]) and 123244152 [GNA11].
123244152 [GNA11] activates PLCB1 group (PLCB1, PLCB2, PLCB4, PLCB3).
PLCB1 group is linked to PRKCA group via Diacylglycerol.
PLCB1 group is linked to ITPR1/ITPR2/ITPR3 via D-myo-Inositol 1,4,5-trisphosphate.
GNA12 group activates PLA2G4D group.
GRIA1/GRIA2/123253484 [GRIA3] is linked to L-Glutamate (relation type not given).
GRIA1/GRIA2/123253484 [GRIA3] activates LYN.
LYN activates PRKCA group.
RYR1 is linked to Calcium cation and CACNA1A via PRKCA group.
CRH/123235125 [CRH] activates CRHR1.
CRHR1 activates GNA12 group.
IGF1 activates IGF1R.
IGF1R activates GNA12 group.

[Genes]
PRKCA (123245333): protein kinase C alpha type isoform X1 [K02677; EC 2.7.11.13]
PPP2R1A (123240795): serine/threonine-protein phosphatase 2A 65 kDa regulatory subunit A alpha isoform [K03456]
PPP2R1B (123241835): serine/threonine-protein phosphatase 2A 65 kDa regulatory subunit A beta isoform [K03456]
CACNA1A (123256466): voltage-dependent P/Q-type calcium channel subunit alpha-1A [K04344]
GNA12 (123233988): guanine nucleotide-binding protein subunit alpha-12 isoform X1 [K04346]
BRAF (123249501): serine/threonine-protein kinase B-raf isoform X1 [K04365; EC 2.7.11.1]
RAF1 (123239466): RAF proto-oncogene serine/threonine-protein kinase isoform X1 [K04366; EC 2.7.11.1]
MAP2K1 (123238040): dual specificity mitogen-activated protein kinase kinase 1 [K04368; EC 2.7.12.2]
MAP2K2 (123243007): dual specificity mitogen-activated protein kinase kinase 2 [K04369; EC 2.7.12.2]
MAPK3 (123230857): mitogen-activated protein kinase 3 [K04371; EC 2.7.11.24]
MAPK1 (123245714): mitogen-activated protein kinase 1 isoform X1 [K04371; EC 2.7.11.24]
PPP2CA (123237637): serine/threonine-protein phosphatase 2A catalytic subunit alpha isoform [K04382; EC 3.1.3.16]
PPP2CB (123251011): serine/threonine-protein phosphatase 2A catalytic subunit beta isoform [K04382; EC 3.1.3.16]
123252361: serine/threonine-protein phosphatase 2A catalytic subunit alpha isoform-like [K04382; EC 3.1.3.16]
123237302: guanine nucleotide-binding protein G(o) subunit alpha isoform X1 [K04534]
GNAZ (123245517): guanine nucleotide-binding protein G(z) subunit alpha [K04535]
CRHR1 (123246189): corticotropin releasing hormone receptor 1 [K04578]
GRM1 (123246629): metabotropic glutamate receptor 1 [K04603]
GNAI3 (123244023): guanine nucleotide-binding protein G(i) subunit alpha-3 [K04630]
GNAI2 (123248059): guanine nucleotide-binding protein G(i) subunit alpha-2 [K04630]
GNAI1 (123250482): guanine nucleotide-binding protein G(i) subunit alpha-1 [K04630]
GNAS (123237154): guanine nucleotide-binding protein G(s) subunit alpha isoform X1 [K04632]
123244152: guanine nucleotide-binding protein subunit alpha-11 [K04635]
GNA13 (123247196): guanine nucleotide-binding protein subunit alpha-13 isoform X1 [K04639]
ITPR1 (123247136): inositol 1,4,5-trisphosphate receptor type 1 [K04958]
ITPR2 (123250011): inositol 1,4,5-trisphosphate receptor type 2 [K04959]
ITPR3 (123246373): inositol 1,4,5-trisphosphate receptor type 3 [K04960]
RYR1 (123240034): ryanodine receptor 1 isoform X1 [K04961]
IGF1R (123238083): insulin-like growth factor 1 receptor [K05087; EC 2.7.10.1]
GRIA1 (123235591): glutamate receptor 1 isoform X1 [K05197]
GRIA2 (123252946): glutamate receptor 2 isoform X1 [K05198]
123253484: glutamate receptor 3-like [K05199]
GRID2 (123252182): glutamate receptor ionotropic, delta-2 [K05207]
CRH (123231686): corticoliberin [K05256]
123235125: corticoliberin-like [K05256]
IGF1 (123250427): insulin-like growth factor I isoform X1 [K05459]
LYN (123238979): tyrosine-protein kinase Lyn [K05854; EC 2.7.10.2]
PLCB1 (123233371): 1-phosphatidylinositol 4,5-bisphosphate phosphodiesterase beta-1 [K05858; EC 3.1.4.11]
PLCB2 (123234085): 1-phosphatidylinositol 4,5-bisphosphate phosphodiesterase beta-2 [K05858; EC 3.1.4.11]
PLCB4 (123236899): 1-phosphatidylinositol 4,5-bisphosphate phosphodiesterase beta-4 isoform X1 [K05858; EC 3.1.4.11]
PLCB3 (123252777): 1-phosphatidylinositol 4,5-bisphosphate phosphodiesterase beta-3 [K05858; EC 3.1.4.11]
PRKG1 (123234434): cGMP-dependent protein kinase 1 [K07376; EC 2.7.11.12]
KRAS (123248684): GTPase KRas isoform X1 [K07827]
123251828: GTPase KRas [K07827]
123232515: GTPase NRas-like [K07828]
NRAS (123247194): GTPase NRas [K07828]
PPP1R17 (123246771): protein phosphatase 1 regulatory subunit 17 [K08067]
ARAF (123253593): serine/threonine-protein kinase A-Raf isoform X1 [K08845; EC 2.7.11.1]
GUCY1A2 (123241354): guanylate cyclase soluble subunit alpha-2 [K12318; EC 4.6.1.2]
GUCY1A1 (123251603): guanylate cyclase soluble subunit alpha-1 isoform X1 [K12318; EC 4.6.1.2]
123241248: guanylate cyclase soluble subunit beta-2-like [K12319; EC 4.6.1.2]
GUCY1B1 (123251467): guanylate cyclase soluble subunit beta-1 [K12319; EC 4.6.1.2]
NOS1 (123256892): nitric oxide synthase, brain [K13240; EC 1.14.13.39]
PLA2G4D (123234074): cytosolic phospholipase A2 delta [K16342; EC 3.1.1.4]
PLA2G4E (123234075): cytosolic phospholipase A2 epsilon [K16342; EC 3.1.1.4]
123240716: cytosolic phospholipase A2 gamma-like [K16342; EC 3.1.1.4]
123242898: cytosolic phospholipase A2 gamma-like [K16342; EC 3.1.1.4]
PLA2G4A (123244960): cytosolic phospholipase A2 [K16342; EC 3.1.1.4]
PRKG2 (123252215): cGMP-dependent protein kinase 2 [K19477; EC 2.7.11.12]
PRKCB (123231861): protein kinase C beta type isoform X1 [K19662; EC 2.7.11.13]
123254168: protein kinase C gamma type-like [K19663; EC 2.7.11.13]
123255143: protein kinase C gamma type-like [K19663; EC 2.7.11.13]
